Photosynthesis > calvin cycle
Selaginella moellendorffii, MapMan bin assignment (PLAZA 5.0)

Identifier: 1.2
Parent bin: Photosynthesis
Child terms with annotated genes: Photosynthesis > calvin cycle > ribulose-1,5-bisphosphat carboxylase/oxygenase (RuBisCo) activity (22); Photosynthesis > calvin cycle > phosphopentose epimerase (1); Photosynthesis > calvin cycle > phosphoribulokinase (1); Photosynthesis > calvin cycle > NADPH-dependent malate dehydrogenase (1); Photosynthesis > calvin cycle > phosphoglycerate kinase (1); Photosynthesis > calvin cycle > glyceraldehyde 3-phosphate dehydrogenase (2); Photosynthesis > calvin cycle > triosephosphate isomerase (1); Photosynthesis > calvin cycle > fructose 1,6-bisphosphate aldolase (1); Photosynthesis > calvin cycle > fructose-1,6-bisphosphatase (1); Photosynthesis > calvin cycle > transketolase (2); Photosynthesis > calvin cycle > sedoheptulose-1,7-bisphosphatase (1); Photosynthesis > calvin cycle > ribose 5-phosphate isomerase (1)

Photosynthesis > calvin cycle > ribulose-1,5-bisphosphat carboxylase/oxygenase (RuBisCo) activity (22):
- SMO086G0057
- SMO111G0174
- SMO118G0387
- SMO119G0076
- SMO134G0080
- SMO137G0122
- SMO143G0131
- SMO145G0190
- SMO145G0216
- SMO232G0094
- SMO232G0105
- SMO240G0032
- SMO244G0054
- SMO275G0040
- SMO331G0038
- SMO340G0075
- SMO347G0510
- SMO358G0397
- SMO364G0145
- SMO367G0558
- SMO367G1083
- SMO367G1130

Photosynthesis > calvin cycle > phosphopentose epimerase (1):
SMO172G0181

Photosynthesis > calvin cycle > phosphoribulokinase (1):
SMO298G0021

Photosynthesis > calvin cycle > NADPH-dependent malate dehydrogenase (1):
SMO119G0510

Photosynthesis > calvin cycle > phosphoglycerate kinase (1):
- SMO137G0225

Photosynthesis > calvin cycle > glyceraldehyde 3-phosphate dehydrogenase (2):
- SMO196G0251
- SMO116G0445

Photosynthesis > calvin cycle > triosephosphate isomerase (1):
- SMO304G0115

Photosynthesis > calvin cycle > fructose 1,6-bisphosphate aldolase (1):
SMO119G0275

Photosynthesis > calvin cycle > fructose-1,6-bisphosphatase (1):
- SMO140G0105

Photosynthesis > calvin cycle > transketolase (2):
SMO259G0042 SMO270G0103

Photosynthesis > calvin cycle > sedoheptulose-1,7-bisphosphatase (1):
SMO146G0041

Photosynthesis > calvin cycle > ribose 5-phosphate isomerase (1):
- SMO367G0722
